# Fructose and mannose metabolism - Haliotis rufescens (red abalone)
KEGG pathway hrf00051
Organism: Haliotis rufescens (red abalone) (Eukaryotes > Animals > other Protostomes > Mollusks)
Derived from the reference map by orthology, which does not show that the pathway is active here.
Class: Metabolism > Carbohydrate metabolism

GDP-Man biosynthesis, Man => GDP-Man (module M01015, complete in this genome)
1) D-Mannose => D-Mannose 6-phosphate. ATP + D-Mannose <=> ADP + D-Mannose 6-phosphate (R01326, EC 2.7.1.1). Catalysed by hexokinase: 124138095, 124138097, 124138218.
2) D-Mannose 6-phosphate <=> D-Mannose 1-phosphate (R01818, EC 5.4.2.8). Catalysed by phosphomannomutase: 124139342.
3) D-Mannose 1-phosphate => GDP-mannose. GTP + D-Mannose 1-phosphate <=> Diphosphate + GDP-mannose (R00885, EC 2.7.7.13). Catalysed by mannose-1-phosphate guanylyltransferase: 124136292, 124149218.

GDP-L-Fuc biosynthesis, GDP-Man => GDP-L-Fuc (module M01016, complete in this genome)
1) GDP-mannose => GDP-4-dehydro-6-deoxy-D-mannose. GDP-mannose <=> GDP-4-dehydro-6-deoxy-D-mannose + H2O (R00888, EC 4.2.1.47). Catalysed by GDPmannose 4,6-dehydratase: 124146632.
2) GDP-4-dehydro-6-deoxy-D-mannose => GDP-L-fucose. GDP-L-fucose + NADP+ <=> GDP-4-dehydro-6-deoxy-D-mannose + NADPH + H+ (R05692, EC 1.1.1.271). Catalysed by GDP-L-fucose synthase: 124113274.

Further reactions
D-Fructose 6-phosphate <=> D-Mannose 6-phosphate. D-Mannose 6-phosphate <=> D-Fructose 6-phosphate (R00772, EC 5.3.1.8). Catalysed by mannose-6-phosphate isomerase: 124114571.
D-Fructose => D-Fructose 6-phosphate. ATP + D-Fructose <=> ADP + D-Fructose 6-phosphate (R00760, EC 2.7.1.1). Catalysed by hexokinase: 124138095, 124138097, 124138218.
D-Fructose 6-phosphate => D-Fructose 1,6-bisphosphate. ATP + D-Fructose 6-phosphate <=> ADP + D-Fructose 1,6-bisphosphate (R00756, EC 2.7.1.11). Catalysed by 6-phosphofructokinase 1: 124131656.
D-Fructose 1,6-bisphosphate => D-Fructose 6-phosphate. D-Fructose 1,6-bisphosphate + H2O <=> D-Fructose 6-phosphate + Orthophosphate (R00762, EC 3.1.3.11). Catalysed by fructose-1,6-bisphosphatase I: 124136685.
D-Fructose 1,6-bisphosphate <=> D-Glyceraldehyde 3-phosphate. D-Fructose 1,6-bisphosphate <=> Glycerone phosphate + D-Glyceraldehyde 3-phosphate (R01068, EC 4.1.2.13). Catalysed by fructose-bisphosphate aldolase, class I: 124138684, 124151242.
D-Glyceraldehyde 3-phosphate <=> Glycerone phosphate (R01015, EC 5.3.1.1). Catalysed by triosephosphate isomerase (TIM): 124117726.
beta-D-Fructose 2,6-bisphosphate => D-Fructose 6-phosphate. beta-D-Fructose 2,6-bisphosphate + H2O <=> D-Fructose 6-phosphate + Orthophosphate (R00763, EC 3.1.3.46). Catalysed by 6-phosphofructo-2-kinase / fructose-2,6-biphosphatase 3: 124117045; fructose-2,6-bisphosphatase: 124141432.
D-Fructose => D-Fructose 1-phosphate. ATP + D-Fructose <=> ADP + D-Fructose 1-phosphate (R00866, EC 2.7.1.3). Catalysed by ketohexokinase: 124132391, 124132401, 125372135.
D-Fructose 1-phosphate <=> Glycerone phosphate + D-Glyceraldehyde (R02568, EC 4.1.2.13). Catalysed by fructose-bisphosphate aldolase, class I: 124138684, 124151242.
D-Glyceraldehyde => D-Glyceraldehyde 3-phosphate. ATP + D-Glyceraldehyde <=> ADP + D-Glyceraldehyde 3-phosphate (R01059, EC 2.7.1.28). Catalysed by triose/dihydroxyacetone kinase / FAD-AMP lyase (cyclizing): 124145076, 124145088.
beta-D-Fructose 2,6-bisphosphate => beta-D-Fructose 6-phosphate. beta-D-Fructose 2,6-bisphosphate + H2O <=> beta-D-Fructose 6-phosphate + Orthophosphate (R02731, EC 3.1.3.46). Catalysed by 6-phosphofructo-2-kinase / fructose-2,6-biphosphatase 3: 124117045; fructose-2,6-bisphosphatase: 124141432.
1,4-beta-D-Mannan => D-Mannose. 1,4-beta-D-Mannan + (n-1) H2O <=> n D-Mannose (R01332, EC 3.2.1.78). Catalysed by mannan endo-1,4-beta-mannosidase: 124113808, 124116980, 124119370, 124123900, 124123902, 124123903, 124145702.
L-Rhamnonate => 2-Dehydro-3-deoxy-L-rhamnonate. L-Rhamnonate <=> 2-Dehydro-3-deoxy-L-rhamnonate + H2O (R03774, EC 4.2.1.90). Catalysed by L-rhamnonate dehydratase: 124151057.
D-Sorbitol <=> D-Fructose. D-Sorbitol + NAD+ <=> D-Fructose + NADH + H+ (R00875, EC 1.1.1.14). Catalysed by L-iditol 2-dehydrogenase: 124111145, 124112989, 124135761, 124136554, 124136677, 124136678.
D-Sorbitol <=> alpha-D-Glucose. D-Sorbitol + NADP+ <=> alpha-D-Glucose + NADPH + H+ (R01787, EC 1.1.1.21). Catalysed by aldehyde reductase: 124138137, 124143409, 124146848, 124147209.
alpha-D-Glucose <=> D-Fructose (R00878, EC 5.3.1.5). Catalysed by xylose isomerase: 124142780.
L-Fucose => L-Fucose 1-phosphate. ATP + L-Fucose <=> ADP + L-Fucose 1-phosphate (R03161, EC 2.7.1.52). Catalysed by fucokinase: 124113137.
L-Fucose 1-phosphate <=> GDP-L-fucose. GTP + L-Fucose 1-phosphate <=> Diphosphate + GDP-L-fucose (R01951, EC 2.7.7.30). Catalysed by fucose-1-phosphate guanylyltransferase: 124144169.
L-Fucose => L-Fucono-1,5-lactone. L-Fucose + NAD+ <=> L-Fucono-1,5-lactone + NADH + H+ (R08926, EC 1.1.1.122). Catalysed by D-threo-aldose 1-dehydrogenase: 124116027.
L-Fuconate => 2-Dehydro-3-deoxy-L-fuconate. L-Fuconate <=> 2-Dehydro-3-deoxy-L-fuconate + H2O (R03688, EC 4.2.1.68). Catalysed by L-fuconate dehydratase: 124133188, 124133189.

Compounds on the reference map, across all species
D-Fructose 6-phosphate; D-Fructose; GDP-mannose; Glycerone phosphate; D-Glyceraldehyde 3-phosphate; D-Mannose; (S)-Lactate; L-Sorbose; alpha-D-Glucose; D-Mannose 6-phosphate; GDP-L-fucose; D-Fructose 1,6-bisphosphate; Mannitol; (S)-Lactaldehyde; Mannan; L-Rhamnose; D-Glyceraldehyde; D-Mannose 1-phosphate; D-Mannitol 1-phosphate; beta-D-Fructose 2,6-bisphosphate; D-Sorbitol; L-Rhamnulose; GDP-D-mannuronate; L-Fucose; D-Fructose 1-phosphate; Sorbitol 6-phosphate; L-Fuculose 1-phosphate; L-Rhamnulose 1-phosphate; GDP-4-dehydro-6-deoxy-D-mannose; Fructan; D-Allose; L-Fuconate; L-Fuculose; (Alginate)n; L-Rhamnonate; L-Rhamnofuranose; 1,4-beta-D-Mannan; Sorbose 1-phosphate; D-Allose 6-phosphate; GDP-6-deoxy-D-talose; L-Fucose 1-phosphate; L-Rhamnono-1,4-lactone; GDP-6-deoxy-D-mannose; beta-D-Fructose 2-phosphate; 2-Dehydro-3-deoxy-L-fuconate; 2-Dehydro-3-deoxy-L-rhamnonate; (beta-D-Mannuronate)n; Oligouronide with 4-deoxy-alpha-L-erythro-hex-4-enopyranuronosyl group; ADP-mannose; 2-(alpha-D-Mannosyl)-3-phosphoglycerate; 2-O-(alpha-D-Mannosyl)-D-glycerate; L-Fucono-1,5-lactone; D-Allulose 6-phosphate; 2,4-Diketo-3-deoxy-L-fuconate; beta-L-Fucopyranose

Modules complete in this genome
GDP-L-Fuc biosynthesis, GDP-Man => GDP-L-Fuc (M01016)
GDP-Man biosynthesis, Man => GDP-Man (M01015)
GDP-Man biosynthesis, Fru-6P => GDP-Man (M01000)

Related pathways
Glycolysis / Gluconeogenesis; Galactose metabolism; Ascorbate and aldarate metabolism; N-Glycan biosynthesis; Amino sugar and nucleotide sugar metabolism; Pyruvate metabolism
